UDP-alpha-D-xylose biosynthesis in Solemya velesiana gill symbiont

Class: Nucleotide-sugar biosynthesis. Proteins placed by automatic annotation (unreviewed entries).

Other members. Genes: BOW51_07025 (A0A1T2KUQ4)
